Alpha-ribazole biosynthesis in Bacteroides coprosuis DSM 18011

Class: Nucleoside biosynthesis. Proteins placed by automatic annotation (unreviewed entries).

Sub-pathway: alpha-ribazole from 5,6-dimethylbenzimidazole
Step 1 of 2: nicotinate-nucleotide--dimethylbenzimidazole phosphoribosyltransferase (EC 2.4.2.21). Genes: Bcop_1206 (F3ZUV0)
  5,6-dimethylbenzimidazole + nicotinate beta-D-ribonucleotide = alpha-ribazole 5'-phosphate + nicotinate + H(+) [RHEA:11196]
